NAD/NADH phosphorylation and dephosphorylation

Organism: Dioscorea rotundata
Source: DrotundataCyc enzyme list, placed on PMN pathways by enzyme name (computationally predicted pathway/genome database)

Reaction steps:
1. NAD+ + NADPH <=> NADH + NADP+ (EC 1.6.1.2, 1.6.1.1, 1.6.1.3; PYRNUTRANSHYDROGEN-RXN)
   no enzyme is linked to this step in the database
   follows step 3
2. NAD+ + ATP => H+ + NADP+ + ADP (EC 2.7.1, 2.7.1.23; NAD-KIN-RXN)
   enzyme: NAD kinase, encoded by DRNTG_17988, DRNTG_02448, DRNTG_05670, DRNTG_31152
   follows step 3
3. NADP+ + H2O => NAD+ + phosphate (EC 3.1.3.108; RXN-5822; location: periplasm (sensu Gram-negative Bacteria), cytosol)
   no enzyme is linked to this step in the database
   follows step 1
4. 4 H+ [out] + NAD+ [in] + a ubiquinol <=> 5 H+ [in] + NADH [in] + a ubiquinone (EC 7.1.1.2; NADH-DEHYDROG-A-RXN; location: inner membrane (sensu Gram-negative Bacteria))
   enzyme: NADH:ubiquinone oxidoreductase, encoded by DRNTG_08836, DRNTG_08838, DRNTG_08839, DRNTG_09700, DRNTG_09710, DRNTG_09711, DRNTG_11437, DRNTG_13529, DRNTG_16186, DRNTG_17590, DRNTG_02256, DRNTG_26483, DRNTG_27221, DRNTG_08731
   enzyme: NADH:ubiquinone oxidoreductase (H+-transporting), encoded by DRNTG_18564, DRNTG_32470, DRNTG_32581, DRNTG_32627, DRNTG_32628, DRNTG_33055, DRNTG_10198, DRNTG_33580, DRNTG_10469, DRNTG_33861, DRNTG_34245, DRNTG_11548, DRNTG_11550, DRNTG_11829, DRNTG_11897, DRNTG_12068, DRNTG_35460, DRNTG_23737, DRNTG_23738, DRNTG_19403, DRNTG_23898, DRNTG_13839, DRNTG_19478, DRNTG_14338, DRNTG_14417, DRNTG_14427, DRNTG_14448, DRNTG_14616, DRNTG_19790, DRNTG_19830, DRNTG_00520, DRNTG_00524, DRNTG_20103, DRNTG_16743, DRNTG_16748, DRNTG_16749, DRNTG_16751, DRNTG_25029, DRNTG_25082, DRNTG_25083, DRNTG_01702, DRNTG_02292, DRNTG_02506, DRNTG_20702, DRNTG_02775, DRNTG_26240, DRNTG_26369, DRNTG_03854, DRNTG_03964, DRNTG_03967, DRNTG_04493, DRNTG_27386, DRNTG_27451, DRNTG_05314, DRNTG_05416, DRNTG_29538, DRNTG_28309, DRNTG_07226, DRNTG_07270, DRNTG_07271, DRNTG_07376, DRNTG_07377, DRNTG_30140, DRNTG_30384, DRNTG_07585, DRNTG_07619, DRNTG_28906, DRNTG_30565, DRNTG_08157, DRNTG_31200
5. NADH + ATP => H+ + NADPH + ADP (EC 2.7.1, 2.7.1.86; NADH-KINASE-RXN)
   no enzyme is linked to this step in the database
   follows step 6
6. NADPH + H2O => NADH + phosphate (EC 3.1.3; RXN-7703)
   no enzyme is linked to this step in the database
   follows step 4

Genes (88): DRNTG_17988, DRNTG_02448, DRNTG_05670, DRNTG_31152, DRNTG_08836, DRNTG_08838, DRNTG_08839, DRNTG_18564, DRNTG_32470, DRNTG_32581, DRNTG_32627, DRNTG_32628, DRNTG_09700, DRNTG_09710, DRNTG_09711, DRNTG_33055, DRNTG_10198, DRNTG_33580, DRNTG_10469, DRNTG_33861, DRNTG_34245, DRNTG_11437, DRNTG_11548, DRNTG_11550, DRNTG_11829, DRNTG_11897, DRNTG_12068, DRNTG_35460, DRNTG_23737, DRNTG_23738, DRNTG_13529, DRNTG_19403, DRNTG_23898, DRNTG_13839, DRNTG_19478, DRNTG_14338, DRNTG_14417, DRNTG_14427, DRNTG_14448, DRNTG_14616, DRNTG_19790, DRNTG_19830, DRNTG_00520, DRNTG_00524, DRNTG_20103, DRNTG_16186, DRNTG_16743, DRNTG_16748, DRNTG_16749, DRNTG_16751, DRNTG_25029, DRNTG_25082, DRNTG_25083, DRNTG_17590, DRNTG_01702, DRNTG_02256, DRNTG_02292, DRNTG_02506, DRNTG_20702, DRNTG_02775, DRNTG_26240, DRNTG_26369, DRNTG_26483, DRNTG_03854, DRNTG_03964, DRNTG_03967, DRNTG_27221, DRNTG_04493, DRNTG_27386, DRNTG_27451, DRNTG_05314, DRNTG_05416, DRNTG_29538, DRNTG_28309, DRNTG_07226, DRNTG_07270, DRNTG_07271, DRNTG_07376, DRNTG_07377, DRNTG_30140, DRNTG_30384, DRNTG_07585, DRNTG_07619, DRNTG_28906, DRNTG_30565, DRNTG_08157, DRNTG_31200, DRNTG_08731

Identifier: PWY-5083
Pathway class: NAD Metabolism
Linked pathways: NAD+ -> NAD de novo biosynthesis I (from aspartate)
Evidence in the reference record: computational

Summary (from the reference record of this pathway):
General Background The pyridine nucleotides coenzymes NAD and NADP are omnipresent in all living organisms and are involved in a vast amount of reactions with an enormous variety of corresponding enzymes (>17% of all classified enzymes). The majority of these enzymes exhibit absolute stereospecificity, and use the coenzymes as acceptors for a hydride ion (H-) or an equivalent thereof originating from the reaction substrate. In most cases there is a specific interaction between the enzyme and the coenzyme, causing a change in the coenzyme stereochemistry. Based on this fact the pyridine nucleotide coenzymes are sometimes referred to as "cosubstrates" [PMID 3157549]. The dynamics and regulative aspects of both phosphorylation and desphosphorylation of NAD and NADH are not well understood. Whereas the importance of e.g. NAD(H) and NADP(H) is obvious through their close involvement in energy metabolism and reductive biosynthesis, their interconversion and the role of some of the participating enzymes requires further research. About This Pathway NAD kinases are found in all organisms indicating a crucial role for this enzyme. The enzymes have been discussed in the context of maintaining a physiological balance of reactive oxygen species (ROS) generated in mitochondria [PMID 15247403], where significant changes in the NADP+/NAD+ ratio arte observed upon oxidative stress [PMID 11337409]. On the other side a novel NADH kinase has been identified in Arabidopsis which is not associated with mitochondria and related metabolic processes. This NADH kinase has been discussed in connection with an increased metabolic flexibility of nicotinamide metabolism by uncoupling NADP+ synthesis from the redox status of the corresponding pool. However, further research is required to precisely describe its physiological role in the cell [PMID 15347288]. The interconversion of NAD+ to NAD(H) can be performed by two enzymes that are included in this pathway, the NAD(P) transhydrogenase (E.C. 1.6.1.1) where another pyridine nucleotide redox carrier is the acceptor of the hydride ion [PMID 10548498], and the NADH-ubiquinone oxidoreductase (E.C. 1.6.5.3), (also referred to as complex I), which couples oxidation of NAD(H) to the reduction of ubiquinone (and vice versa) [PMID 12837548]. The hydrolysis of NADP and NADPH in plants is carried out by corresponding phosphatases in dependence on the plant developmental stages and metabolic requirements. The NADP phosphatase activity correlates with the dormancy state of Avena sativa caryopses being involved in the maintenance of steady ratios of NADP and NADPH during seed imbibition, in spite of likewise increased NAD kinase activities [PMID 10944152]. While all of the processes and reactions mentioned so far are universal, the last two enzymes in this pathway have been described only in certain eukaryotic organisms. NADH kinase has been described only in green plants and several yeast species [PMID 15347288, 642063, 642066], and NADPH phosphatase was described only in Zea mays [PMID 16658848].
